# WRKY8 targets

Organism: Arabidopsis thaliana
Source: PlantRegMap
Method: promoter motif matches that lie in conserved elements or pass the FunTFBS conservation filter

Targets with a functional binding site (FunTFBS) (106):
AKR4C10, ALG10, AMT1;3, AT1G05450, AT1G05700, AT1G15530, AT1G15790, AT1G17600, AT1G17610, AT1G21380, AT1G33340, AT1G33840, AT1G34750, AT1G51850, AT1G59960, AT1G59970, AT1G64380, AT1G69450, AT1G69520, AT1G71200, AT1G72200, AT1G73740, AT1G76970, AT1G80450, AT2G06025,
AT2G21840, AT2G28200, AT2G30100, AT2G34350, AT2G37780, AT2G39518, AT2G42350, AT3G05390, AT3G13175, AT3G15240, AT3G24610, AT3G26440, AT3G27400, AT3G29034, AT3G48570, AT3G57760, AT3G59470, AT3G60200, AT3G63360, AT4G13190, AT4G14280, AT4G16563, AT4G23970, AT4G27852, AT5G08310,
AT5G16210, AT5G17820, AT5G20045, AT5G40275, AT5G42440, AT5G52530, AT5G59990, AT5G62420, ATMND1, CERK1, CNGC17, CPC, CYP705A27, DFR, ERF53, EXPA8, GAD4, GER2, GLR2.1, HAE, HXK3, IDL1, IOS1, IWS1, LURP1,
LUT2, LYK5, MEE39, MIR157c, mtHsc70-1, NCS1, NIP3;1, NUDX25, OBE1, OCT2, OTP86, PHF1, PIP5K3, PLL3, PSY1, RHS19, SCE1, SOG1, SP1L3, SPPL4, STOP1, STT3A, SULTR1;1, TTL4, UPS1,
WOX4, WRKY15, WRKY29, WRKY9, YSL8, ZIP8

Targets with a motif in a conserved element (218):
RBL6, AT5G64830, CK1, PYD2, AT5G14030, AT1G12250, AT4G02250, AT5G53486, AT1G16100, FH8, ATMG00150, AT2G28450, AT3G28480, AT2G03810, AT1G68940, SDR5, AT2G43760, AT3G49130, AT2G47630, AT4G33040, psbN, CHX26, AT3G23175, AT3G09960, AT5G57230,
MED6, ZIP2, CML42, ACA1, AT1G13550, AT5G52140, IDD12, petB, AT4G36500, MEE16, AT1G12760, AT4G24320, AT3G27150, AT2G30180, IPK2a, AT1G59740, CRK26, pEARLI4, UVR8, EXO70C2, AT2G42060, AT1G02040, AT5G23340, AT1G17860, AAE18,
AT3G60520, AT3G06142, LOG4, XT2, psbH, AT4G13500, AT4G15670, AT4G16710, AT2G37820, AT4G22530, PROT2, AT2G34330, G6PD4, NDB4, AT5G54860, AT1G23840, TT8, AT5G05230, AT3G62220, AT2G24130, AT5G22840, AT3G49400, PIRL1, Kin3, ATL15,
LYK4, AT3G51360, AT3G12020, AT1G57700, AT1G30680, AT2G23700, AT5G67410, AT1G19380, SCL13, AT2G44220, AT5G07150, NPR4, AT1G13000, VSR6, AT1G80520, AT3G12977, GLP5, AT1G29290, ISU1, AT4G38820, CYP705A6, DAF1, AT1G14010, FBW2, AT1G52200,
AT5G44090, WAVH2, AT3G49410, MEK1, CHX18, PYL7, CNGC8, AT3G01920, LUL4, AT5G55131, TTL3, PDE337, MPK3, pPLAIIIbeta, PHO2, AT3G47670, AT5G23027, AT3G45638, NGA1, AT1G07170, AT3G56410, AT2G17760, AT3G47380, PUB17, AT3G61200,
AT5G45670, AT3G03500, NHX4, AT3G29430, rpoA, AT5G25920, AT1G61270, AT4G01380, GCS1, CNGC3, AT2G13665, EMB2024, AT5G01890, AT1G59910, AT5G41100, AT3G53080, MMD1, AT5G59700, CNX5, AT1G26773, AT1G49032, NHO1, AT4G20770, PLL2, AT2G20805,
AT4G24290, NAK, AT3G13525, AT2G30300, AT1G26690, AT1G74790, rbcL, SPL1, AT5G53050, NiaP, AT1G48640, AT2G41640, AMT1;1, HB24, CPK6, AT1G55460, AT2G41120, PGSIP4, GSO1, AT1G25390, FRU, AT1G65720, AT1G17850, AT1G12990, AT2G23520,
AT5G61560, ACLA-3, AT5G62150, AT3G26910, AT1G06135, AT2G23200, ARA6, AT2G17036, AT3G24518, AT1G78830, AT5G15870, AT3G62120, WAKL6, NIP5;1, TAS3, WRKY7, AT2G28460, AT2G33950, EP3, AT1G78530, AT1G07160, GH3.9, BAK1, CHIA, SPHK2,
AT2G32600, AT5G46510, AT4G27480, CSLB01, AT5G07360, AT1G44160, AT4G30640, AT5G41170, 3BETAHSD/D1, AT1G55450, P4H5, ATB' GAMMA, ALPHA DOX2, AT3G55840, ATSYTF, AT3G03000, CAM2, AT5G53030

Transcription factor gene: AT5G46350
Family: WRKY
Product: WRKY DNA-binding protein 8
